A pathway in Mus musculus.

How the pathway is wired (the order is not curated; it follows the arrows of the diagram):
1. AK126698 RNA -| MRUL RNA
2. MRUL RNA -> Abcb1b
3. Abcb1b -> Impaired drug expulsion (dashed line)
4. Abcb1b -> Drug-resistant cancer cells
5. UCA1 RNA -> Wnt6
6. HOTAIR RNA -| Cdkn1a
7. Cdkn1a -> [G0/G1 cell cycle arrest]
8. MEG3 RNA -| Trp53
9. MEG3 RNA -> Bcl2l1
10. linc-VLDLR RNA -> EV linc-VLDLR RNA
11. linc-RoR RNA -> EV linc-RoR RNA
12. (Bcl2l1, Trp53) -> [Cell proliferation] (dashed line)
13. (Bcl2l1, Trp53) -| [Apoptosis] (dashed line)
14. Transporter expression -> Cell survival
15. Hif1a -> Cell survival

Members (14): Wnt6, Hif1a, MEG3, linc-RoR, HOTAIR, AK126698, linc-VLDLR, UCA1, Abcb1b, Bcl2l1, Trp53, Cdkn1a, EV linc-RoR, EV linc-VLDLR

Pathway name: lncRNA-mediated mechanisms of therapeutic resistance
Organism: Mus musculus. WikiPathways WP3672.
This pathway was inferred from Homo sapiens pathway WP3672.gpml (WP3672_r123394) with a 100.0% conversion rate.
Classified as: cancer pathway; long non-coding RNA pathway; hepatocellular carcinoma; antineoplastic drug pathway

LncRNA-mediated mechanisms of therapeutic resistance. Mechanisms of tumor cell resistance to chemotherapy or hypoxia involving lncRNA include modulation of drug transporters and elimination, survival signaling pathways, cell cycle progression and DNA repair, sensitization to apoptosis, and modulation of intercellular communication mediated by extracellular vesicles.

This pathway is based on Fig 6 from Parasramka et al: http://www.ncbi.nlm.nih.gov/pubmed/27013343

Proteins on this pathway have targeted assays available via the [https://assays.cancer.gov/available_assays?wp_id=WP3672 CPTAC Assay Portal]

Linked pathways: G0/G1 cell cycle arrest; Apoptosis; Cell proliferation
Diagram labels: Chemotherapy; Hypoxia; HCC cells; EVs; Recipient cells
References:
- Parasramka MA et al. (2016) Long non-coding RNAs as novel targets for therapy in hepatocellular carcinoma. Pharmacol Ther. PMID 27013343